Organism: Zostera marina
Source: MapMan bin assignment (PLAZA 5.0)

Genes assigned to this bin (5):
Zosma05g02400, Zosma05g32840, Zosma05g13360, Zosma01g00390, Zosma01g10300

MapMan bin: Chromatin organisation > post-translational histone modification > histone phosphorylation > protein kinase (MLK)
Identifier: 12.3.5.2
Parent bin: Chromatin organisation > post-translational histone modification > histone phosphorylation
